Vitamin B6 metabolism - Companilactobacillus pabuli
KEGG pathway cpab00750
Organism: Companilactobacillus pabuli (Prokaryotes > Bacteria > Bacilli > Companilactobacillus)
The steps and any description are KEGG's general ones. This genome's genes are matched to them by orthology.
Class: Metabolism > Metabolism of cofactors and vitamins

[Reactions]
2-Oxo-3-hydroxy-4-phosphobutanoate <=> O-Phospho-4-hydroxy-L-threonine. O-Phospho-4-hydroxy-L-threonine + 2-Oxoglutarate <=> 2-Oxo-3-hydroxy-4-phosphobutanoate + L-Glutamate (R05085, EC 2.6.1.52). Catalysed by phosphoserine aminotransferase: serC (G6534_06540).
O-Phospho-4-hydroxy-L-threonine => 4-Hydroxy-L-threonine. O-Phospho-4-hydroxy-L-threonine + H2O <=> 4-Hydroxy-L-threonine + Orthophosphate (R05086, EC 4.2.3.1). Catalysed by threonine synthase: G6534_08140.
Pyridoxine <=> Pyridoxal. Pyridoxine + NADP+ <=> Pyridoxal + NADPH + H+ (R01708, EC 1.1.1.65). Catalysed by pyridoxine 4-dehydrogenase: G6534_11040.
